Histidine metabolism - Candidatus Ishikawaella capsulata
KEGG pathway icp00340
Organism: Candidatus Ishikawaella capsulata (Prokaryotes > Bacteria > Enterobacteria > Ishikawella)
Derived from the reference map by orthology, which does not show that the pathway is active here.
Class: Metabolism > Amino acid metabolism

Histidine biosynthesis, PRPP => histidine (module M00026, complete in this genome)
1. 5-Phospho-alpha-D-ribose 1-diphosphate <=> 1-(5-Phospho-D-ribosyl)-ATP. 1-(5-Phospho-D-ribosyl)-ATP + Diphosphate <=> ATP + 5-Phospho-alpha-D-ribose 1-diphosphate (R01071, EC 2.4.2.17). Catalysed by ATP phosphoribosyltransferase: hisG (ICMP_462).
2. 1-(5-Phospho-D-ribosyl)-ATP => Phosphoribosyl-AMP. 1-(5-Phospho-D-ribosyl)-ATP + H2O <=> Phosphoribosyl-AMP + Diphosphate (R04035, EC 3.6.1.31). Catalysed by phosphoribosyl-AMP cyclohydrolase / phosphoribosyl-ATP pyrophosphohydrolase: hisI (ICMP_469).
3. Phosphoribosyl-AMP => 5-(5-Phospho-D-ribosylaminoformimino)-1-(5-phosphoribosyl)-imidazole-4-carboxamide. Phosphoribosyl-AMP + H2O <=> 5-(5-Phospho-D-ribosylaminoformimino)-1-(5-phosphoribosyl)-imidazole-4-carboxamide (R04037, EC 3.5.4.19). Catalysed by phosphoribosyl-AMP cyclohydrolase / phosphoribosyl-ATP pyrophosphohydrolase: hisI.
4. 5-(5-Phospho-D-ribosylaminoformimino)-1-(5-phosphoribosyl)-imidazole-4-carboxamide <=> N-(5'-Phospho-D-1'-ribulosylformimino)-5-amino-1-(5''-phospho-D-ribosyl)-4-imidazolecarboxamide (R04640, EC 5.3.1.16). Catalysed by phosphoribosylformimino-5-aminoimidazole carboxamide ribotide isomerase: hisA (ICMP_467).
5. N-(5'-Phospho-D-1'-ribulosylformimino)-5-amino-1-(5''-phospho-D-ribosyl)-4-imidazolecarboxamide => D-erythro-1-(Imidazol-4-yl)glycerol 3-phosphate. N-(5'-Phospho-D-1'-ribulosylformimino)-5-amino-1-(5''-phospho-D-ribosyl)-4-imidazolecarboxamide + L-Glutamine <=> D-erythro-1-(Imidazol-4-yl)glycerol 3-phosphate + 1-(5'-Phosphoribosyl)-5-amino-4-imidazolecarboxamide + L-Glutamate (R04558, EC 4.3.2.10). Catalysed by imidazole glycerol-phosphate synthase subunit HisF: hisF (ICMP_468); imidazole glycerol-phosphate synthase subunit HisH: hisH (ICMP_466).
6. D-erythro-1-(Imidazol-4-yl)glycerol 3-phosphate => 3-(Imidazol-4-yl)-2-oxopropyl phosphate. D-erythro-1-(Imidazol-4-yl)glycerol 3-phosphate <=> 3-(Imidazol-4-yl)-2-oxopropyl phosphate + H2O (R03457, EC 4.2.1.19). Catalysed by imidazoleglycerol-phosphate dehydratase / histidinol-phosphatase: hisB (ICMP_465).
7. 3-(Imidazol-4-yl)-2-oxopropyl phosphate <=> L-Histidinol phosphate. L-Histidinol phosphate + 2-Oxoglutarate <=> 3-(Imidazol-4-yl)-2-oxopropyl phosphate + L-Glutamate (R03243, EC 2.6.1.9). Catalysed by histidinol-phosphate aminotransferase: hisC (ICMP_464).
8. L-Histidinol phosphate => L-Histidinol. L-Histidinol phosphate + H2O <=> L-Histidinol + Orthophosphate (R03013, EC 3.1.3.15). Catalysed by imidazoleglycerol-phosphate dehydratase / histidinol-phosphatase: hisB.
9. L-Histidinol => L-Histidinal. L-Histidinol + NAD+ <=> L-Histidinal + NADH + H+ (R03012, EC 1.1.1.23). Catalysed by histidinol dehydrogenase: hisD (ICMP_463).
10. L-Histidinal => L-Histidine. L-Histidinal + H2O + NAD+ <=> L-Histidine + NADH + H+ (R01163, EC 1.1.1.23). Catalysed by histidinol dehydrogenase: hisD.

Modules complete in this genome
- Histidine biosynthesis, PRPP => histidine (M00026)
